RIG-I-like receptor signaling pathway - Rattus norvegicus (rat)
KEGG pathway rno04622
Organism: Rattus norvegicus (rat) (Eukaryotes > Animals > Mammals > Rodents)
The steps and any description are KEGG's general ones. This genome's genes are matched to them by orthology.
Class: Organismal Systems > Immune system

Specific families of pattern recognition receptors are responsible for detecting viral pathogens and generating innate immune responses. Non-self RNA appearing in a cell as a result of intracellular viral replication is recognized by a family of cytosolic RNA helicases termed RIG-I-like receptors (RLRs). The RLR proteins include RIG-I, MDA5, and LGP2 and are expressed in both immune and nonimmune cells. Upon recognition of viral nucleic acids, RLRs recruit specific intracellular adaptor proteins to initiate signaling pathways that lead to the synthesis of type I interferon and other inflammatory cytokines, which are important for eliminating viruses.

Interactions and regulation (reference wiring, genes placed by orthology):
  Trim25 activates Rig1 by ubiquitination.
  Rig1 activates Mavs.
  Mavs binds Traf3, Tradd, Traf2 and Traf6.
  Tradd binds Traf3, Tank and the complex of Fadd + Ripk1.
  Traf3 binds Tank.
  Traf2 activates Map3k7.
  Map3k7 indirectly activates Nfkb1/Rela and Mapk14 group (Mapk14, Mapk12, Mapk13, Mapk11).
  Nfkb1/Rela induces expression of Ifna4 group (Ifna4, Ifna2, Ifna5, Ifna1, Ifna4l2, Ifna16l1, 100912314 [IFNA]), Ifnb1, Ifnk, Tnf, Il12a/Il12b and Cxcl10.
  Traf6 activates Map3k1.
  Map3k1 indirectly activates Nfkb1/Rela, Mapk10/Mapk9/Mapk8 and Mapk14 group.
  Cyld inhibits Rig1.
  Rnf125 inhibits Rig1 by ubiquitination.
  Isg15 binds Rig1.
  The complex of Atg5 + Atg12 binds Rig1 and Mavs.
  Sting1 binds Mavs.
  Sike1 inhibits Ikbke.
  Ddx3/Ddx3x binds Tbk1.
  Pin1 binds Irf3.
  Irf3 induces expression of Ifna4 group, Ifnb1 and Ifnk.
  Dhx58 inhibits Rig1.
  Dhx58 activates Ifih1.
  Ifih1 activates Mavs.
  Tkfc inhibits Ifih1.
  Rnf125 inhibits Ifih1 by ubiquitination.
  Nlrx1 inhibits Mavs.
  Otud5 inhibits Traf3.
  The complex of Tank + Azi2 + Tbkbp1 activates Ikbkg.
  The complex of Ikbke + Tbk1 + Ikbkg activates Irf3 and Irf7 by phosphorylation.
  Irf7 induces expression of Ifna4 group, Ifnb1 and Ifnk.
  Fadd activates Casp8.
  Casp8 indirectly activates the complex of Chuk + Ikbkb + Ikbkg.
  Ikbkb phosphorylates Nfkbib/Nfkbia.
  Nfkbib/Nfkbia dissociates from Nfkb1/Rela.

Genes:
  Rig1 (297989): probable ATP-dependent RNA helicase DDX58 [K12646; EC 5.6.2.6]
  Ifih1 (499801): interferon-induced helicase C domain-containing protein 1 [K12647; EC 5.6.2.6]
  Mavs (311430): mitochondrial antiviral-signaling protein [K12648]
  Dhx58 (303538): probable ATP-dependent RNA helicase DHX58 [K12649; EC 5.6.2.6]
  Traf3 (362788): TNF receptor-associated factor 3 [K03174]
  Tank (252961): TRAF family member-associated NF-kappa-B activator isoform 2 [K12650]
  Azi2 (316051): 5-azacytidine-induced protein 2 [K12651]
  Tbkbp1 (266764): TANK-binding kinase 1-binding protein 1 [K12652]
  Ikbkg (309295): NF-kappa-B essential modulator [K07210]
  Tbk1 (299827): serine/threonine-protein kinase TBK1 [K05410; EC 2.7.11.10]
  Ikbke (363984): inhibitor of nuclear factor kappa-B kinase subunit epsilon [K07211; EC 2.7.11.10]
  Irf3 (292892): interferon regulatory factor 3 [K05411]
  Irf7 (293624): interferon regulatory factor 7 [K09447]
  Ifna4 (298205): interferon, alpha 4 precursor [K05414]
  Ifna2 (298213): interferon alpha family, gene 2 precursor [K05414]
  Ifna5 (298210): interferon alpha-1 precursor [K05414]
  Ifna1 (690894): interferon alpha-5 [K05414]
  100912314: interferon alpha-1-like [K05414]
  Ifna4l2 (502961): interferon alpha-1-like [K05414]
  Ifna16l1 (500491): interferon alpha-1-like [K05414]
  Ifnb1 (24481): interferon beta precursor [K05415]
  Ifnk (313152): interferon kappa precursor [K05441]
  Tradd (246756): tumor necrosis factor receptor type 1-associated DEATH domain protein [K03171]
  Fadd (266610): FAS-associated death domain protein [K02373]
  Ripk1 (306886): receptor-interacting serine/threonine-protein kinase 1 [K02861; EC 2.7.11.1]
  Casp8 (64044): caspase-8 [K04398; EC 3.4.22.61]
  Chuk (309361): inhibitor of nuclear factor kappa-B kinase subunit alpha [K04467; EC 2.7.11.10]
  Ikbkb (84351): inhibitor of nuclear factor kappa-B kinase subunit beta [K07209; EC 2.7.11.10]
  Nfkbib (81525): NF-kappa-B inhibitor beta [K02581]
  Nfkbia (25493): NF-kappa-B inhibitor alpha [K04734]
  Nfkb1 (81736): nuclear factor NF-kappa-B p105 subunit [K02580]
  Rela (309165): transcription factor p65 [K04735]
  Traf2 (311786): TNF receptor-associated factor 2 [K03173; EC 2.3.2.27]
  Map3k7 (313121): mitogen-activated protein kinase kinase kinase 7 [K04427; EC 2.7.11.25]
  Traf6 (311245): TNF receptor-associated factor 6 [K03175; EC 2.3.2.27]
  Map3k1 (116667): mitogen-activated protein kinase kinase kinase 1 [K04416; EC 2.7.11.25]
  Mapk10 (25272): mitogen-activated protein kinase 10 isoform 2 [K04440; EC 2.7.11.24]
  Mapk9 (50658): mitogen-activated protein kinase 9 isoform 2 [K04440; EC 2.7.11.24]
  Mapk8 (116554): mitogen-activated protein kinase 8 [K04440; EC 2.7.11.24]
  Mapk14 (81649): mitogen-activated protein kinase 14 [K04441; EC 2.7.11.24]
  Mapk12 (60352): mitogen-activated protein kinase 12 [K04441; EC 2.7.11.24]
  Mapk13 (29513): mitogen-activated protein kinase 13 [K04441; EC 2.7.11.24]
  Mapk11 (689314): mitogen-activated protein kinase 11 [K04441; EC 2.7.11.24]
  Tnf (24835): tumor necrosis factor [K03156]
  Il12a (84405): interleukin-12 subunit alpha precursor [K05406]
  Il12b (64546): interleukin-12 subunit beta precursor [K05425]
  Cxcl10 (245920): C-X-C motif chemokine 10 precursor [K12671]
  Trim25 (494338): E3 ubiquitin/ISG15 ligase TRIM25 [K10652; EC 2.3.2.27]
  Cyld (312937): ubiquitin carboxyl-terminal hydrolase CYLD [K08601; EC 3.4.19.12]
  Rnf125 (361296): E3 ubiquitin-protein ligase RNF125 [K12170; EC 2.3.2.27]
  Isg15 (298693): ubiquitin-like protein ISG15 [K12159]
  Atg5 (365601): autophagy protein 5 isoform 1 [K08339]
  Atg12 (361321): ubiquitin-like protein ATG12 [K08336]
  Nlrx1 (315599): NLR family member X1 precursor [K12653]
  Sting1 (498840): stimulator of interferon genes protein [K12654]
  Otud5 (363452): OTU domain-containing protein 5 [K12655; EC 3.4.19.12]
  Sike1 (362007): suppressor of IKBKE 1 [K12656]
  Ddx3 (364073): DEAD-box helicase 3 [K11594; EC 5.6.2.7]
  Ddx3x (317335): ATP-dependent RNA helicase DDX3X isoform 1 [K11594; EC 5.6.2.7]
  Pin1 (298696): peptidyl-prolyl cis-trans isomerase NIMA-interacting 1 [K09578; EC 5.2.1.8]
  Tkfc (361730): triokinase/FMN cyclase [K00863; EC 2.7.1.28, 2.7.1.29, 4.6.1.15]

Related pathways:
  MAPK signaling pathway; Ubiquitin mediated proteolysis; Apoptosis; JAK-STAT signaling pathway

References:
  Yoneyama M et al. The RNA helicase RIG-I has an essential function in double-stranded RNA-induced innate antiviral responses. Nat Immunol 5:730-7 (2004) doi:10.1038/ni1087
  Takeuchi O and Akira S. MDA5/RIG-I and virus recognition. Curr Opin Immunol 20:17-22 (2008) doi:10.1016/j.coi.2008.01.002
  Yoneyama M and Fujita T. RNA recognition and signal transduction by RIG-I-like receptors. Immunol Rev 227:54-65 (2009) doi:10.1111/j.1600-065X.2008.00727.x
  Nakhaei P et al. RIG-I-like receptors: sensing and responding to RNA virus infection. Semin Immunol 21:215-22 (2009) doi:10.1016/j.smim.2009.05.001
  Moore CB and Ting JP. Regulation of mitochondrial antiviral signaling pathways. Immunity 28:735-9 (2008) doi:10.1016/j.immuni.2008.05.005
  Barral PM et al. Functions of the cytoplasmic RNA sensors RIG-I and MDA-5: key regulators of innate immunity. Pharmacol Ther 124:219-34 (2009) doi:10.1016/j.pharmthera.2009.06.012
  Schlee M et al. Approaching the RNA ligand for RIG-I? Immunol Rev 227:66-74 (2009) doi:10.1111/j.1600-065X.2008.00724.x
  Saito T and Gale M Jr. Differential recognition of double-stranded RNA by RIG-I-like receptors in antiviral immunity. J Exp Med 205:1523-7 (2008) doi:10.1084/jem.20081210
  Kawai T and Akira S. Toll-like receptor and RIG-I-like receptor signaling. Ann N Y Acad Sci 1143:1-20 (2008) doi:10.1196/annals.1443.020
  Michallet MC et al. TRADD protein is an essential component of the RIG-like helicase antiviral pathway. Immunity 28:651-61 (2008) doi:10.1016/j.immuni.2008.03.013
  Yoshida R et al. TRAF6 and MEKK1 play a pivotal role in the RIG-I-like helicase antiviral pathway. J Biol Chem 283:36211-20 (2008) doi:10.1074/jbc.M806576200
  Mikkelsen SS et al. RIG-I-mediated activation of p38 MAPK is essential for viral induction of interferon and activation of dendritic cells: dependence on TRAF2 and TAK1. J Biol Chem 284:10774-82 (2009) doi:10.1074/jbc.M807272200
